Pathway: Inositol phosphate metabolism - Phocoenobacter atlanticus
KEGG pathway patl00562
Organism: Phocoenobacter atlanticus (Prokaryotes > Bacteria > other Gammaproteobacteria > Phocoenobacter)
Derived from the reference map by orthology, which does not show that the pathway is active here.
Class: Metabolism > Carbohydrate metabolism

## Reactions
1D-myo-Inositol 3-phosphate => myo-Inositol. 1D-myo-Inositol 3-phosphate + H2O <=> myo-Inositol + Orthophosphate (R01187, EC 3.1.3.25). Catalysed by myo-inositol-1(or 4)-monophosphatase: suhB (KGI96_09350).
Inositol 1-phosphate => myo-Inositol. Inositol 1-phosphate + H2O <=> myo-Inositol + Orthophosphate (R01185, EC 3.1.3.25). Catalysed by myo-inositol-1(or 4)-monophosphatase: suhB.
myo-Inositol <=> 2,4,6/3,5-Pentahydroxycyclohexanone. myo-Inositol + NAD+ <=> 2,4,6/3,5-Pentahydroxycyclohexanone + NADH + H+ (R01183, EC 1.1.1.18). Catalysed by myo-inositol 2-dehydrogenase / D-chiro-inositol 1-dehydrogenase: iolG (KGI96_00615).
2,4,6/3,5-Pentahydroxycyclohexanone <=> 3D-3,5/4-Trihydroxycyclohexane-1,2-dione. 2,4,6/3,5-Pentahydroxycyclohexanone <=> 3D-3,5/4-Trihydroxycyclohexane-1,2-dione + H2O (R02782, EC 4.2.1.44). Catalysed by inosose dehydratase: iolE (KGI96_00620).
3D-3,5/4-Trihydroxycyclohexane-1,2-dione => 5-Deoxy-D-glucuronate. 3D-3,5/4-Trihydroxycyclohexane-1,2-dione + H2O <=> 5-Deoxy-D-glucuronate (R08603, EC 3.7.1.22). Catalysed by 3D-(3,5/4)-trihydroxycyclohexane-1,2-dione acylhydrolase (decyclizing): iolD (KGI96_00625).
2-Deoxy-5-keto-D-gluconic acid => 2-Deoxy-5-keto-D-gluconic acid 6-phosphate. 2-Deoxy-5-keto-D-gluconic acid + ATP <=> 2-Deoxy-5-keto-D-gluconic acid 6-phosphate + ADP (R05661, EC 2.7.1.92). Catalysed by 5-dehydro-2-deoxygluconokinase: iolC (KGI96_00630).
3-Oxopropanoate => Acetyl-CoA. 3-Oxopropanoate + CoA + NAD+ <=> Acetyl-CoA + CO2 + NADH + H+ (R00705, EC 1.2.1.18, 1.2.1.27). Catalysed by malonate-semialdehyde dehydrogenase (acetylating) / methylmalonate-semialdehyde dehydrogenase: KGI96_00640.
3-Oxopropanoate => Acetyl-CoA. 3-Oxopropanoate + CoA + NADP+ <=> Acetyl-CoA + CO2 + NADPH + H+ (R00706, EC 1.2.1.18). Catalysed by malonate-semialdehyde dehydrogenase (acetylating) / methylmalonate-semialdehyde dehydrogenase: KGI96_00640.
Glycerone phosphate => D-Glyceraldehyde 3-phosphate. D-Glyceraldehyde 3-phosphate <=> Glycerone phosphate (R01015, EC 5.3.1.1). Catalysed by triosephosphate isomerase (TIM): tpiA (KGI96_08975).
myo-Inositol 4-phosphate => myo-Inositol. myo-Inositol 4-phosphate + H2O <=> myo-Inositol + Orthophosphate (R01186, EC 3.1.3.25). Catalysed by myo-inositol-1(or 4)-monophosphatase: suhB.
1D-chiro-Inositol <=> 1-Keto-D-chiro-inositol. 1D-chiro-Inositol + NAD+ <=> 1-Keto-D-chiro-inositol + NADH + H+ (R09951, EC 1.1.1.369). Catalysed by myo-inositol 2-dehydrogenase / D-chiro-inositol 1-dehydrogenase: iolG.
